Organism: Setaria viridis
Source: MapMan bin assignment (PLAZA 5.0)

Genes assigned to this bin (1):
- LOC117845257 (AUGMIN subunit 5)

MapMan bin: Cytoskeleton organisation > microtubular network > microtubule Tubulin heterodimer formation > Augmin gamma-Tubulin Ring Complex recruiting complex > component AUG5
Identifier: 20.1.2.2.5
Parent bin: Cytoskeleton organisation > microtubular network > microtubule Tubulin heterodimer formation > Augmin gamma-Tubulin Ring Complex recruiting complex
